AGORA2 Neisseria sicca VK64: Urea cycle
Organism: Neisseria sicca VK64
5 reactions and 5 genes.
Reactions are grouped by the subsystem they have in other AGORA2 strains.

reaction | equation | compartment | EC | gene rule | PMID
ACGS: N-acetylglutamate synthase | Acetyl-CoA + L-glutamate -> N-acetyl-L-glutamate(2-) + CoA + H+ | cytoplasm | 2.3.1.1 | HMPREF1051_RS08985 or HMPREF1051_RS05610 | -
AGPR: N-acetyl-g-glutamyl-phosphate reductase | 2-acetamido-5-oxopentanoate + NADP+ + phosphate <-> N-acetyl-L-gamma-glutamyl phosphate(3-) + H+ + NADPH | cytoplasm | 1.2.1.38 | HMPREF1051_RS05555 | -
G5SADs: L-Glutamate 5-Semialdehyde Dehydratase (Spontaneous) | L-Glutamate 5-semialdehyde -> 1-Pyrroline-5-carboxylate + H2O + H+ | cytoplasm | - | - | -
OCBT: ornithine carbamoyltransferase | Carbamoyl phosphate + Ornithine <-> L-citrulline + H+ + phosphate | cytoplasm | 2.1.3.3 | HMPREF1051_RS03030 | -
SPMS: Spermidine Synthase | S-Adenosylmethioninamine + Putrescine -> 5-Methylthioadenosine + H+ + Spermidine | cytoplasm | 2.5.1.16 | HMPREF1051_RS04805 | -